# Coenzyme metabolism > NAD/NADP biosynthesis > de-novo pathway > aspartate oxidase

Organism: Tarenaya hassleriana
Source: MapMan bin assignment (PLAZA 5.0)

Genes assigned to this bin (1):
- THA.LOC104821074

Identifier: 7.9.1.1
Parent bin: Coenzyme metabolism > NAD/NADP biosynthesis > de-novo pathway
